Organism: Brassica rapa
Source: MapMan bin assignment (PLAZA 5.0)

Genes assigned to this bin (1):
- BraA10t43097Z

MapMan bin: RNA processing > organelle machinery > RNA modification > C-to-U RNA editing > PPR-type RNA editing factor activities > RNA editing factor (MEF1)
Identifier: 16.11.3.3.4.3
Parent bin: RNA processing > organelle machinery > RNA modification > C-to-U RNA editing > PPR-type RNA editing factor activities
